Cobalamine/B12 biosynthesis in Occallatibacter riparius DSM 25168

Genome GCF_025264625.1 (Acidobacteriota); 2 of 24 orthologous groups present.

- CysG, Uroporphyrinogen-III C-methyltransferase (COG0007; EC 2.1.1.107): MOP44_RS27330 (WP_260793737.1, 454 aa)
  uroporphyrinogen III + 2 S-adenosyl-L-methionine = precorrin-2 + 2 S-adenosyl-L-homocysteine + H(+)
- BtuR, ATP:corrinoid adenosyltransferase (COG2109; EC 2.5.1.17): MOP44_RS05770 (WP_260794976.1, 178 aa)
  (1) 2 cob(II)alamin + reduced [electron-transfer flavoprotein] + 2 ATP = 2 adenosylcob(III)alamin + 2 triphosphate + oxidized [electron-transfer flavoprotein] + 3 H(+). (2) 2 cob(II)yrinate a,c diamide + reduced [electron-transfer flavoprotein] + 2 ATP = 2 adenosylcob(III)yrinate a,c-diamide + 2 triphosphate + oxidized [electron-transfer flavoprotein] + 3 H(+)
Not found in this genome: CobF (COG2243), CobJ (COG1010), CobM (COG2875), CobK (COG2099), CobL (COG2241), CobL (COG2242), CobH (COG2082), CobB (COG1797), CobN (COG1429), CobT2 (COG4547), PduO (COG2096), CobQ (COG1492), CbiB (COG1270), CobY (COG2266), CobU (COG2087), CobS (COG0368), CbiK (COG4822), SirB (COG2138), CbiG (COG2073), CbiD (COG1903), CobT (COG2038), CbiZ (COG1865)
